A KEGG organism pathway
Organism: Sulfuriferula plumbiphila (Prokaryotes > Bacteria > Betaproteobacteria > Sulfuriferula)
Projected from a reference pathway through KEGG orthologs, so not all of it need apply to this organism.

[Reaction sequence 1]
(1) L-Glutamate => L-Glutamyl-tRNA(Glu). tRNA(Glu) + L-Glutamate + ATP <=> L-Glutamyl-tRNA(Glu) + Diphosphate + AMP (R05578, EC 6.1.1.17). Catalysed by glutamyl-tRNA synthetase: gltX (SFPGR_23600).
(2) L-Glutamyl-tRNA(Glu) => (S)-4-Amino-5-oxopentanoate. L-Glutamyl-tRNA(Glu) + NADPH + H+ <=> (S)-4-Amino-5-oxopentanoate + tRNA(Glu) + NADP+ (R04109, EC 1.2.1.70). Catalysed by glutamyl-tRNA reductase: hemA (SFPGR_31160).
(3) (S)-4-Amino-5-oxopentanoate => 5-Aminolevulinate. 5-Aminolevulinate <=> (S)-4-Amino-5-oxopentanoate (R02272, EC 5.4.3.8). Catalysed by glutamate-1-semialdehyde 2,1-aminomutase: hemL (SFPGR_31260).
(4) 5-Aminolevulinate => Porphobilinogen. 2 5-Aminolevulinate <=> Porphobilinogen + 2 H2O (R00036, EC 4.2.1.24). Catalysed by porphobilinogen synthase: hemB (SFPGR_30830).
(5) Porphobilinogen => Hydroxymethylbilane. 4 Porphobilinogen + H2O <=> Hydroxymethylbilane + 4 Ammonia (R00084, EC 2.5.1.61). Catalysed by hydroxymethylbilane synthase: hemC (SFPGR_33750).
(6) Hydroxymethylbilane => Uroporphyrinogen III. Hydroxymethylbilane <=> Uroporphyrinogen III + H2O (R03165, EC 4.2.1.75). Catalysed by uroporphyrinogen-III synthase: SFPGR_33740.
(7) Uroporphyrinogen III => Coproporphyrinogen III. Uroporphyrinogen III <=> Coproporphyrinogen III + 4 CO2 (R03197, EC 4.1.1.37). Catalysed by uroporphyrinogen decarboxylase: hemE (SFPGR_32790).
(8) Coproporphyrinogen III => Protoporphyrinogen IX. Coproporphyrinogen III + Oxygen <=> Protoporphyrinogen IX + 2 CO2 + 2 H2O (R03220, EC 1.3.3.3). Catalysed by coproporphyrinogen III oxidase: hemF (SFPGR_31140). Alternatively: Coproporphyrinogen III + 2 S-Adenosyl-L-methionine <=> Protoporphyrinogen IX + 2 CO2 + 2 L-Methionine + 2 5'-Deoxyadenosine (R06895, EC 1.3.98.3). Catalysed by oxygen-independent coproporphyrinogen III oxidase: hemN1 (SFPGR_28540).
(9) Protoporphyrinogen IX => Protoporphyrin. Protoporphyrinogen IX + 3 Acceptor <=> Protoporphyrin + 3 Reduced acceptor (R12605, EC 1.3.99.-). Catalysed by protoporphyrinogen IX oxidase: SFPGR_30460.
(10) Protoporphyrin => Heme. Protoporphyrin + Fe2+ <=> Heme + 2 H+ (R00310, EC 4.98.1.1). Catalysed by protoporphyrin/coproporphyrin ferrochelatase: hemH (SFPGR_13720).

[Reaction sequence 2]
(1) Cob(II)yrinate a,c diamide => Adenosyl cobyrinate a,c diamide. 2 ATP + 2 Cob(II)yrinate a,c diamide + [Reduced NADPH---hemoprotein reductase] <=> 2 Triphosphate + 2 Adenosyl cobyrinate a,c diamide + [Oxidized NADPH---hemoprotein reductase] (R12184, EC 2.5.1.17). Catalysed by cob(I)alamin adenosyltransferase: SFPGR_14730; cob(I)alamin adenosyltransferase: cobO (SFPGR_26520).
(2) Adenosyl cobyrinate a,c diamide => Adenosyl cobyrinate hexaamide. Adenosyl cobyrinate a,c diamide + 4 L-Glutamine + 4 ATP + 4 H2O <=> Adenosyl cobyrinate hexaamide + 4 L-Glutamate + 4 Orthophosphate + 4 ADP (R05225, EC 6.3.5.10). Catalysed by adenosylcobyric acid synthase: cobQ (SFPGR_26460).
(3) Adenosyl cobyrinate hexaamide => Adenosyl cobinamide. ATP + Adenosyl cobyrinate hexaamide + (R)-1-Aminopropan-2-ol <=> ADP + Orthophosphate + Adenosyl cobinamide (R07302, EC 6.3.1.10). Catalysed by cobalamin biosynthesis protein CobC: cobC (SFPGR_26470); adenosylcobinamide-phosphate synthase: cobD_2 (SFPGR_26480), cobD_1 (SFPGR_08130).
(4) Adenosyl cobinamide => Adenosyl cobinamide phosphate. Adenosyl cobinamide + ATP <=> Adenosyl cobinamide phosphate + ADP (R05221, EC 2.7.1.156). Catalysed by adenosylcobinamide kinase / adenosylcobinamide-phosphate guanylyltransferase: cobU (SFPGR_26490). Alternatively: Adenosyl cobinamide + GTP <=> Adenosyl cobinamide phosphate + GDP (R06558, EC 2.7.1.156). Catalysed by adenosylcobinamide kinase / adenosylcobinamide-phosphate guanylyltransferase: cobU.
* Alternative to steps 3-4: Adenosyl cobyrinate hexaamide => Adenosyl cobinamide phosphate. Adenosyl cobyrinate hexaamide + D-1-Aminopropan-2-ol O-phosphate + ATP <=> Adenosyl cobinamide phosphate + ADP + Orthophosphate (R06529, EC 6.3.1.10). Catalysed by cobalamin biosynthesis protein CobC: cobC; adenosylcobinamide-phosphate synthase: cobD_2, cobD_1.
(5) Adenosyl cobinamide phosphate => Adenosine-GDP-cobinamide. Adenosyl cobinamide phosphate + GTP <=> Adenosine-GDP-cobinamide + Diphosphate (R05222, EC 2.7.7.62). Catalysed by adenosylcobinamide kinase / adenosylcobinamide-phosphate guanylyltransferase: cobU.
(6) New starting compound: Dimethylbenzimidazole => N1-(5-Phospho-alpha-D-ribosyl)-5,6-dimethylbenzimidazole. Nicotinate D-ribonucleotide + Dimethylbenzimidazole <=> Nicotinate + N1-(5-Phospho-alpha-D-ribosyl)-5,6-dimethylbenzimidazole + H+ (R04148, EC 2.4.2.21). Catalysed by nicotinate-nucleotide--dimethylbenzimidazole phosphoribosyltransferase: cobT (SFPGR_26680).
(7) N1-(5-Phospho-alpha-D-ribosyl)-5,6-dimethylbenzimidazole => alpha-Ribazole. N1-(5-Phospho-alpha-D-ribosyl)-5,6-dimethylbenzimidazole + H2O <=> alpha-Ribazole + Orthophosphate (R04594, EC 3.1.3.73). Catalysed by alpha-ribazole phosphatase: SFPGR_10170, SFPGR_26660.
(8) Adenosine-GDP-cobinamide + alpha-Ribazole => Cobamide coenzyme. Cobamide coenzyme + GMP <=> Adenosine-GDP-cobinamide + alpha-Ribazole (R05223, EC 2.7.8.26). Catalysed by adenosylcobinamide-GDP ribazoletransferase: cobS (SFPGR_26670).

[Reaction sequence 3 (genes listed for only part of it)]
(1) Uroporphyrinogen III => Precorrin 2. 2 S-Adenosyl-L-methionine + Uroporphyrinogen III <=> 2 S-Adenosyl-L-homocysteine + Precorrin 2 (R03194, EC 2.1.1.107). Catalysed by uroporphyrin-III C-methyltransferase: cobA-1 (SFPGR_18690), cobA_1 (SFPGR_26610), cobA_2 (SFPGR_34380); uroporphyrin-III C-methyltransferase: SFPGR_33730.
(2) Precorrin 2 => Sirohydrochlorin. Reaction R03947. No gene is listed for this step.
(3) Sirohydrochlorin => Cobalt-sirohydrochlorin. Sirohydrochlorin + Cobalt ion <=> Cobalt-sirohydrochlorin + 2 H+ (R05807, EC 4.99.1.3). Catalysed by sirohydrochlorin cobaltochelatase: SFPGR_34420.
(4) Cobalt-sirohydrochlorin => Cobalt-factor III. Cobalt-sirohydrochlorin + S-Adenosyl-L-methionine <=> Cobalt-factor III + S-Adenosyl-L-homocysteine (R05808, EC 2.1.1.151). Catalysed by precorrin-2/cobalt-factor-2 C20-methyltransferase: SFPGR_26570.
(5) Cobalt-factor III => Cobalt-precorrin 4. Reaction R11580. No gene is listed for this step.
(6) Cobalt-precorrin 4 => Cobalt-precorrin 5A. Cobalt-precorrin 4 + S-Adenosyl-L-methionine <=> Cobalt-precorrin 5A + S-Adenosyl-L-homocysteine (R05810, EC 2.1.1.271). Catalysed by precorrin-4/cobalt-precorrin-4 C11-methyltransferase: cobM (SFPGR_26560).
(7) Cobalt-precorrin 5A => Cobalt-precorrin 5B. Cobalt-precorrin 5A + H2O <=> Cobalt-precorrin 5B + Acetaldehyde (R07772, EC 3.7.1.12). Catalysed by cobalt-precorrin 5A hydrolase: SFPGR_26550.
(8) Cobalt-precorrin 5B => Cobalt-precorrin 6. Cobalt-precorrin 5B + S-Adenosyl-L-methionine <=> Cobalt-precorrin 6 + S-Adenosyl-L-homocysteine (R07773, EC 2.1.1.195). Catalysed by cobalt-precorrin-5B (C1)-methyltransferase: cbiD (SFPGR_26580).
(9) Cobalt-precorrin 6 => Cobalt-dihydro-precorrin 6. Reaction R05812. No gene is listed for this step.
(10) Cobalt-dihydro-precorrin 6 => Cobalt-precorrin 7. Reaction R07774. No gene is listed for this step.
(11) Cobalt-precorrin 7 => Cobalt-precorrin 8. Cobalt-precorrin 7 + S-Adenosyl-L-methionine <=> Cobalt-precorrin 8 + S-Adenosyl-L-homocysteine (R07775, EC 2.1.1.289). Catalysed by cobalt-precorrin-7 (C5)-methyltransferase: SFPGR_26600.
(12) Cobalt-precorrin 8 <=> Cobyrinate (R05814, EC 5.4.99.60). Catalysed by precorrin-8X/cobalt-precorrin-8 methylmutase: SFPGR_26590.
(13) Cobyrinate => Cob(II)yrinate a,c diamide. Cobyrinate + 2 L-Glutamine + 2 ATP + 2 H2O <=> Cob(II)yrinate a,c diamide + 2 L-Glutamate + 2 ADP + 2 Orthophosphate (R05815, EC 6.3.5.11). Catalysed by cobyrinic acid a,c-diamide synthase: cobB (SFPGR_26510).

[Further reactions]
* Precorrin 2 => Precorrin 3A. S-Adenosyl-L-methionine + Precorrin 2 <=> S-Adenosyl-L-homocysteine + Precorrin 3A + H+ (R03948, EC 2.1.1.130). Catalysed by precorrin-2/cobalt-factor-2 C20-methyltransferase: SFPGR_26570.
* Precorrin 4 => Precorrin 5. S-Adenosyl-L-methionine + Precorrin 4 <=> S-Adenosyl-L-homocysteine + Precorrin 5 (R05181, EC 2.1.1.133). Catalysed by precorrin-4/cobalt-precorrin-4 C11-methyltransferase: cobM.
* Precorrin 8X <=> Hydrogenobyrinate (R05177, EC 5.4.99.61). Catalysed by precorrin-8X/cobalt-precorrin-8 methylmutase: SFPGR_26590.
* Hydrogenobyrinate => Hydrogenobyrinate a,c diamide. Hydrogenobyrinate + 2 L-Glutamine + 2 ATP + 2 H2O <=> Hydrogenobyrinate a,c diamide + 2 Orthophosphate + 2 L-Glutamate + 2 ADP (R05224, EC 6.3.5.9). Catalysed by cobyrinic acid a,c-diamide synthase: cobB.
* Hydrogenobyrinate a,c diamide => Cob(II)yrinate a,c diamide. Hydrogenobyrinate a,c diamide + Cobalt ion + ATP + H2O <=> Cob(II)yrinate a,c diamide + Orthophosphate + ADP + H+ (R05227, EC 6.6.1.2). Catalysed by cobaltochelatase CobN: SFPGR_26630.
* Coproporphyrin III => Fe-coproporphyrin III. Fe-coproporphyrin III + 2 H+ <=> Coproporphyrin III + Fe2+ (R11329, EC 4.99.1.9). Catalysed by protoporphyrin/coproporphyrin ferrochelatase: hemH.
* Cob(I)yrinate a,c diamide => Adenosyl cobyrinate a,c diamide. Cob(I)yrinate a,c diamide + ATP <=> Adenosyl cobyrinate a,c diamide + Triphosphate (R05220, EC 2.5.1.17). Catalysed by cob(I)alamin adenosyltransferase: SFPGR_14730; cob(I)alamin adenosyltransferase: cobO.
* Uroporphyrinogen I => Coproporphyrinogen I. Uroporphyrinogen I <=> Coproporphyrinogen I + 4 CO2 (R04972, EC 4.1.1.37). Catalysed by uroporphyrinogen decarboxylase: hemE.
* Protoporphyrin => Magnesium protoporphyrin. ATP + Protoporphyrin + Magnesium cation + H2O <=> ADP + Orthophosphate + Magnesium protoporphyrin + 2 H+ (R03877, EC 6.6.1.1). Catalysed by magnesium chelatase subunit D: SFPGR_26620.
* Fe2+ => Fe3+. Oxygen + 4 Fe2+ + 4 H+ <=> 4 Fe3+ + 2 H2O (R00078, EC 1.16.3.1). Catalysed by bacterioferritin: SFPGR_10450, SFPGR_33450, bfr (SFPGR_08500), SFPGR_08560.
* Heme => Heme O. Heme + H2O + trans,trans-Farnesyl diphosphate <=> Heme O + Diphosphate (R07411, EC 2.5.1.141). Catalysed by heme o synthase: ctaB (SFPGR_02870).
* Heme O => Heme A. Heme O + H2O + 2 Acceptor <=> Heme A + 2 Reduced acceptor (R07412, EC 1.17.99.9). Catalysed by heme a synthase: SFPGR_30250.
* Heme => Biliverdin-IX-delta + Fe2+. Heme + 3 Reduced acceptor + 3 Oxygen <=> Biliverdin-IX-delta + CO + Fe2+ + 3 Acceptor + 3 H2O (R11816, EC 1.14.99.58). Catalysed by heme oxygenase (biliverdin-IX-beta and delta-forming): SFPGR_29090.
* Heme => Biliverdin-IX-beta + Fe2+. Heme + 3 Reduced acceptor + 3 Oxygen <=> Biliverdin-IX-beta + CO + Fe2+ + 3 Acceptor + 3 H2O (R11817, EC 1.14.99.58). Catalysed by heme oxygenase (biliverdin-IX-beta and delta-forming): SFPGR_29090.
* Cob(I)alamin => Cobamide coenzyme. ATP + Cob(I)alamin <=> Triphosphate + Cobamide coenzyme (R01492, EC 2.5.1.17). Catalysed by cob(I)alamin adenosyltransferase: SFPGR_14730; cob(I)alamin adenosyltransferase: cobO.
* Cobinamide => Adenosyl cobinamide. ATP + Cobinamide <=> Triphosphate + Adenosyl cobinamide (R07268, EC 2.5.1.17). Catalysed by cob(I)alamin adenosyltransferase: SFPGR_14730; cob(I)alamin adenosyltransferase: cobO.

The pathway described above: Porphyrin metabolism - Sulfuriferula plumbiphila
KEGG pathway splb00860
Class: Metabolism > Metabolism of cofactors and vitamins

[Modules complete in this genome]
* Heme biosynthesis, plants and bacteria, glutamate => heme (M00121)
* Cobalamin biosynthesis, cobyrinate a,c-diamide => cobalamin (M00122)
